# Photosynthesis > photophosphorylation > chlororespiration > NADH dehydrogenase-like (NDH) complex > assembly and maintenance > assembly factor (CRR3)

Organism: Triticum aestivum
Source: MapMan bin assignment (PLAZA 5.0)

Genes assigned to this bin (3):
- LOC123103463 (probable NAD(P)H dehydrogenase subunit CRR3, chloroplastic)
- LOC123111667 (probable NAD(P)H dehydrogenase subunit CRR3, chloroplastic)
- LOC123121163 (probable NAD(P)H dehydrogenase subunit CRR3, chloroplastic)

Identifier: 1.1.8.1.6.4
Parent bin: Photosynthesis > photophosphorylation > chlororespiration > NADH dehydrogenase-like (NDH) complex > assembly and maintenance
